A KEGG organism pathway
Organism: Suncus etruscus (white-toothed pygmy shrew) (Eukaryotes > Animals > Mammals > Eulipotyphla)
Projected from a reference pathway through KEGG orthologs, so not all of it need apply to this organism.

## Interactions and regulation (reference wiring, genes placed by orthology)
* TSHB/CGA activates TSHR.
* TSHR activates GNAS/126013337 [GNAS] and 126003511 [GNAQ].
* 126003511 [GNAQ] activates PLCB1 group (PLCB1, PLCB3, PLCB4, PLCB2).
* PLCB1 group activates Diacylglycerol and D-myo-Inositol 1,4,5-trisphosphate.
* D-myo-Inositol 1,4,5-trisphosphate activates ITPR1/ITPR2/ITPR3.
* Diacylglycerol activates PRKCA/PRKCB/PRKCG.
* PRKCA/PRKCB/PRKCG activates PAX8 and CREB1 group (CREB1, ATF2, ATF4, CREB3, CREB3L2, CREB3L1, CREB3L4, CREB3L3, CREB5, ATF6B, 126006901 [ATF2]).
* CREB1 group induces expression of TG.
* PAX8 induces expression of TG.
* GNAS/126013337 [GNAS] activates ADCY1 group (ADCY1, ADCY2, ADCY3, ADCY4, ADCY5, ADCY6, ADCY7, ADCY8, ADCY9).
* ADCY1 group activates 3',5'-Cyclic AMP.
* 3',5'-Cyclic AMP activates PRKACB/PRKACA.
* PRKACB/PRKACA activates PAX8 and CREB1 group.
* 125998026 [ASGR1]/125998027 [ASGR2] binds TG.
* DUOXA2 activates 126020877 [DUOX]/126020922 [DUOX].
* 3-Iodo-L-tyrosine binds TG.
* 3,5-Diiodo-L-tyrosine binds TG.
* Triiodothyronine binds TG.
* Thyroxine binds TG.
* LRP2 binds TG.

## Genes
* 126004397: LOW QUALITY PROTEIN: glutathione reductase-like [K00383; EC 1.8.1.7]
* GSR (126006831): glutathione reductase, mitochondrial [K00383; EC 1.8.1.7]
* TPO (126024250): thyroid peroxidase [K00431; EC 1.11.1.8]
* 125996094: glutathione peroxidase 6-like [K00432; EC 1.11.1.9]
* GPX8 (126000965): probable glutathione peroxidase 8 isoform X1 [K00432; EC 1.11.1.9]
* GPX2 (126004142): glutathione peroxidase 2 [K00432; EC 1.11.1.9]
* GPX7 (126011315): glutathione peroxidase 7 [K00432; EC 1.11.1.9]
* GPX1 (126014412): glutathione peroxidase 1 [K00432; EC 1.11.1.9]
* GPX3 (126015533): glutathione peroxidase 3 [K00432; EC 1.11.1.9]
* ATP1A1 (125997466): sodium/potassium-transporting ATPase subunit alpha-1 [K01539; EC 7.2.2.13]
* 126013955: sodium/potassium-transporting ATPase subunit alpha-2 [K01539; EC 7.2.2.13]
* 126014313: sodium/potassium-transporting ATPase subunit alpha-2-like [K01539; EC 7.2.2.13]
* ATP1A3 (126028103): sodium/potassium-transporting ATPase subunit alpha-3 [K01539; EC 7.2.2.13]
* ATP1B2 (125998024): sodium/potassium-transporting ATPase subunit beta-2 [K01540]
* ATP1B4 (125999530): protein ATP1B4 isoform X1 [K01540]
* ATP1B1 (126013460): sodium/potassium-transporting ATPase subunit beta-1 [K01540]
* ATP1B3 (126025554): sodium/potassium-transporting ATPase subunit beta-3 [K01540]
* PRKCA (126017297): protein kinase C alpha type [K02677; EC 2.7.11.13]
* TSHR (126003998): thyrotropin receptor [K04249]
* PRKACB (126005939): cAMP-dependent protein kinase catalytic subunit beta isoform X1 [K04345; EC 2.7.11.11]
* PRKACA (126030328): cAMP-dependent protein kinase catalytic subunit alpha [K04345; EC 2.7.11.11]
* ATF4 (126006324): cyclic AMP-dependent transcription factor ATF-4 [K04374]
* 126006901: cyclic AMP-dependent transcription factor ATF-2 [K04450]
* ATF2 (126009077): cyclic AMP-dependent transcription factor ATF-2 isoform X1 [K04450]
* GNAS (126013317): LOW QUALITY PROTEIN: guanine nucleotide-binding protein G(s) subunit alpha [K04632]
* 126013337: neuroendocrine secretory protein 55-like [K04632]
* 126003511: guanine nucleotide-binding protein G(q) subunit alpha [K04634]
* ITPR1 (125998103): inositol 1,4,5-trisphosphate receptor type 1 isoform X1 [K04958]
* ITPR2 (126022840): LOW QUALITY PROTEIN: inositol 1,4,5-trisphosphate receptor type 2 [K04959]
* ITPR3 (125996360): inositol 1,4,5-trisphosphate receptor type 3 [K04960]
* TSHB (125997604): thyrotropin subunit beta [K05251]
* PLCB1 (126017277): 1-phosphatidylinositol 4,5-bisphosphate phosphodiesterase beta-1 isoform X1 [K05858; EC 3.1.4.11]
* PLCB3 (126017588): 1-phosphatidylinositol 4,5-bisphosphate phosphodiesterase beta-3 [K05858; EC 3.1.4.11]
* PLCB4 (126018105): 1-phosphatidylinositol 4,5-bisphosphate phosphodiesterase beta-4 isoform X1 [K05858; EC 3.1.4.11]
* PLCB2 (126024570): 1-phosphatidylinositol 4,5-bisphosphate phosphodiesterase beta-2 [K05858; EC 3.1.4.11]
* CREB1 (126008959): cyclic AMP-responsive element-binding protein 1 [K05870]
* LRP2 (126008638): low-density lipoprotein receptor-related protein 2 [K06233]
* ADCY1 (126029834): adenylate cyclase type 1 [K08041; EC 4.6.1.1]
* ADCY2 (126000769): adenylate cyclase type 2 [K08042; EC 4.6.1.1]
* ADCY3 (126024026): adenylate cyclase type 3 [K08043; EC 4.6.1.1]
* ADCY4 (126001049): adenylate cyclase type 4 [K08044; EC 4.6.1.1]
* ADCY5 (126026247): adenylate cyclase type 5 [K08045; EC 4.6.1.1]
* ADCY6 (126022668): adenylate cyclase type 6 [K08046; EC 4.6.1.1]
* ADCY7 (126027080): adenylate cyclase type 7 [K08047; EC 4.6.1.1]
* ADCY8 (125997104): adenylate cyclase type 8 isoform X1 [K08048; EC 4.6.1.1]
* ADCY9 (126001221): adenylate cyclase type 9 [K08049; EC 4.6.1.1]
* CANX (126015645): calnexin isoform X1 [K08054]
* CGA (126006779): glycoprotein hormones alpha chain [K08522]
* CREB5 (126020515): cyclic AMP-responsive element-binding protein 5 [K09047]
* CREB3 (126009210): LOW QUALITY PROTEIN: cyclic AMP-responsive element-binding protein 3 [K09048]
* CREB3L2 (126012179): cyclic AMP-responsive element-binding protein 3-like protein 2 [K09048]
* CREB3L1 (126017927): cyclic AMP-responsive element-binding protein 3-like protein 1 [K09048]
* CREB3L4 (126020129): cyclic AMP-responsive element-binding protein 3-like protein 4 [K09048]
* CREB3L3 (126029685): cyclic AMP-responsive element-binding protein 3-like protein 3 [K09048]
* ATF6B (125996226): cyclic AMP-dependent transcription factor ATF-6 beta [K09049]
* PAX8 (126023974): paired box protein Pax-8 isoform X1 [K09293]
* NKX2-1 (125998636): homeobox protein Nkx-2.1 [K09342]
* FOXE1 (125997195): forkhead box protein E [K09398]
* FOXE3 (126011673): forkhead box protein E [K09398]
* HSP90B1 (126022286): endoplasmin [K09487]
* HSPA5 (126009406): LOW QUALITY PROTEIN: endoplasmic reticulum chaperone BiP [K09490; EC 5.6.1.10]
* PDIA4 (126003282): protein disulfide-isomerase A4 [K09582; EC 5.3.4.1]
* 125998026: asialoglycoprotein receptor 1-like [K10063]
* 125998027: asialoglycoprotein receptor 2 [K10064]
* TG (125997197): thyroglobulin [K10809]
* 126020877: dual oxidase 2-like isoform X1 [K13411; EC 1.6.3.1, 1.11.1.-]
* 126020922: dual oxidase 1 [K13411; EC 1.6.3.1, 1.11.1.-]
* SLC5A5 (126030202): solute carrier family 5 (sodium/iodide cotransporter), member 5 [K14385]
* SLC26A4 (126014404): pendrin [K14702]
* ALB (126032268): albumin [K16141]
* IYD (125996472): iodotyrosine deiodinase 1 [K17231; EC 1.21.1.1]
* DUOXA2 (126020254): LOW QUALITY PROTEIN: dual oxidase maturation factor 2 [K17232]
* PRKCB (126030861): protein kinase C beta type isoform X1 [K19662; EC 2.7.11.13]
* PRKCG (126027978): protein kinase C gamma type [K19663; EC 2.7.11.13]
* TTR (126003870): transthyretin [K20731]
* SERPINA7 (125998912): thyroxine-binding globulin [K20734]

Name of this pathway: Thyroid hormone synthesis - Suncus etruscus (white-toothed pygmy shrew)
KEGG pathway setr04918
Class: Organismal Systems > Endocrine system
